MapMan bin: Protein modification > tyrosine sulfation
Species: Lonicera japonica
Database: MapMan bin assignment (PLAZA 5.0)
Identifier: 18.6
Parent bin: Protein modification
Child terms with annotated genes: Protein modification > tyrosine sulfation > tyrosyl protein sulfotransferase (2)

Protein modification > tyrosine sulfation > tyrosyl protein sulfotransferase (2):
Lj1C203G7, Lj2C1024T12
